Polypeptide chain elongation in Solilutibacter oculi

Class: Protein biosynthesis. Proteins placed by automatic annotation (unreviewed entries).

Other members. Genes: efp (DCD74_05455, A0A344J5A8)
